Oxidative Phosphorylation in Streptomyces olivochromogenes DSM 40451
Subsystem of EMBL GEMs Streptomyces olivochromogenes DSM 40451, a genome-scale metabolic model of Streptomyces olivochromogenes DSM 40451. It holds 23 reactions and 39 genes.
The model file names no subsystems; reactions are grouped by the subsystem or pathway that their identifiers have in BiGG, VMH, KEGG or MetaCyc, so a group may be only a fragment of its pathway.

1. Formate dehydrogenase (quinone-8: 2 protons), EC 1.2.2.1
   Formate [cytosol] + 3 H+ [cytosol] + Ubiquinone-8 [cytosol] -> CO2 [cytosol] + Ubiquinol-8 [cytosol] + 2 H+ [extracellular space]
   Genes: WP_067362066.1

2. Glucose dehydrogenase (ubiquinone-8 as acceptor) (periplasm)
   Ubiquinone-8 [cytosol] + D-Glucose [periplasm] + H2O [periplasm] -> Ubiquinol-8 [cytosol] + D-Gluconate [periplasm] + H+ [periplasm]
   Genes: WP_067362109.1 or WP_067370901.1

3. Hydrogenase (ubiquinone-8: 2 protons)
   2 H+ [cytosol] + H2 [cytosol] + Ubiquinone-8 [cytosol] -> Ubiquinol-8 [cytosol] + 2 H+ [extracellular space]
   Genes: WP_067360409.1 and WP_067360412.1

4. Hydrogenase (ubiquinone-8: 2 protons) (periplasm)
   2 H+ [cytosol] + H2 [cytosol] + Ubiquinone-8 [cytosol] -> Ubiquinol-8 [cytosol] + 2 H+ [periplasm]
   Genes: WP_067360409.1 and WP_067360412.1

5. Hydrogenase (Demethylmenaquinone-8: 2 protons), EC 1.18.99.1
   2-Demethylmenaquinone 8 [cytosol] + 2 H+ [cytosol] + H2 [cytosol] -> 2-Demethylmenaquinol 8 [cytosol] + 2 H+ [extracellular space]
   Genes: WP_067360409.1 and WP_067360412.1

6. Hydrogenase (Demethylmenaquinone-8: 2 protons) (periplasm), EC 1.18.99.1
   2-Demethylmenaquinone 8 [cytosol] + 2 H+ [cytosol] + H2 [cytosol] -> 2-Demethylmenaquinol 8 [cytosol] + 2 H+ [periplasm]
   Genes: WP_067360409.1 and WP_067360412.1

7. L-Lactate dehydrogenase (ubiquinone), EC 1.1.2.3
   L-Lactate + Ubiquinone-8 -> Pyruvate + Ubiquinol-8  (cytosol)
   Genes: WP_067360124.1 or (WP_067360355.1 and WP_067360357.1 and WP_067362603.1)

8. Pyruvate oxidase
   H2O + Pyruvate + Ubiquinone-8 -> Acetate + CO2 + Ubiquinol-8  (cytosol)
   Genes: WP_067375663.1

9. NADH dehydrogenase (ubiquinone-8 )
   H+ + NADH + Ubiquinone-8 -> NAD+ + Ubiquinol-8  (cytosol)
   Genes: WP_067361080.1 or WP_067367334.1 or WP_067374787.1

10. NADH dehydrogenase (demethylmenaquinone-8 & 0 protons)
   2-Demethylmenaquinone 8 + H+ + NADH -> 2-Demethylmenaquinol 8 + NAD+  (cytosol)
   Genes: WP_067361080.1

11. NADPH Quinone Reductase (Ubiquinone-8)
   H+ + NADPH + Ubiquinone-8 -> NADP+ + Ubiquinol-8  (cytosol)
   Genes: WP_067367569.1 or WP_067382108.1

12. NAD transhydrogenase, EC 1.6.1.3
   NAD+ + NADPH -> NADH + NADP+  (cytosol)
   Genes: WP_067374801.1

13. Nitrite Reductase (NADH), EC 1.7.1.4
   5 H+ + 3 NADH + Nitrite -> 2 H2O + 3 NAD+ + Ammonium  (cytosol)
   Genes: WP_067369733.1 and WP_067369737.1 and WP_067375802.1

14. QRr
   H+ + NADPH + Ubiquinone -> NADP+ + Ubiquinol  (cytosol)
   Genes: WP_067384806.1

15. Tetrathionate Dehydrogenase ubiquinone 8  periplasm
   Ubiquinol-8 [cytosol] + Tetrathionate [periplasm] -> Ubiquinone-8 [cytosol] + 2 H+ [periplasm] + 2 Thiosulfate [periplasm]

16. Thioredoxin reductase (NADPH), EC 1.8.1.9
   H+ + NADPH + Oxidized thioredoxin -> NADP+ + Reduced thioredoxin  (cytosol)
   Genes: WP_054231635.1 or WP_067375092.1 or WP_067376688.1 or WP_067378122.1 or WP_067378128.1 or WP_067379114.1 or WP_079065425.1

17. CYO1a
   2 H+ [cytosol] + 2 Ferricytochrome c [cytosol] + Ubiquinol [cytosol] -> 2 H+ [extracellular space] + 2 Ferrocytochrome c C42H53FeN8O6S2 [cytosol] + Ubiquinone [cytosol]
   Genes: WP_067360137.1 and WP_067363578.1 and WP_067363581.1

18. CYO1b
   0.5 O2 + 2 Ferrocytochrome c C42H53FeN8O6S2 -> H2O + 2 Ferricytochrome c  (cytosol)
   Genes: WP_054231556.1 and WP_067363563.1 and WP_067363575.1 and WP_067364208.1

19. Cytochrome oxidase bd (menaquinol-8: 2 protons) (periplasm)
   2 H+ [cytosol] + Menaquinol 8 [cytosol] + 0.5 O2 [cytosol] -> H2O [cytosol] + Menaquinone 8 [cytosol] + 2 H+ [periplasm]
   Genes: WP_054236914.1 and WP_067376810.1 and WP_067377201.1 and WP_096240345.1

20. Hydrogenase (menaquinone8: 2 protons) (periplasm)
   2 H+ [cytosol] + H2 [cytosol] + Menaquinone 8 [cytosol] -> Menaquinol 8 [cytosol] + 2 H+ [periplasm]
   Genes: WP_067360409.1 and WP_067360412.1

21. L-Lactate dehydrogenase (menaquinone), EC 1.1.2.3
   L-Lactate + Menaquinone 8 -> Menaquinol 8 + Pyruvate  (cytosol)
   Genes: WP_067360124.1 or (WP_067360355.1 and WP_067360357.1 and WP_067362603.1)

22. NADH dehydrogenase (menaquinone-8 & 0 protons)
   H+ + Menaquinone 8 + NADH -> Menaquinol 8 + NAD+  (cytosol)
   Genes: WP_067361080.1 or WP_079065584.1

23. NADPH Quinone Reductase (Menaquinone-8)
   H+ + Menaquinone 8 + NADPH -> Menaquinol 8 + NADP+  (cytosol)
   Genes: WP_079065584.1